Pathway: Virion - Ebolavirus, Lyssavirus and Morbillivirus - Panthera uncia (snow leopard)
KEGG pathway puc03265
Organism: Panthera uncia (snow leopard) (Eukaryotes > Animals > Mammals > Carnivora)
The steps and any description are KEGG's general ones. This genome's genes are matched to them by orthology.
Class: Genetic Information Processing > Information processing in viruses

## Genes
- NGFR (125926436): tumor necrosis factor receptor superfamily member 16 [K02583]
- CD46 (125925801): membrane cofactor protein [K04007]
- CHRNA1 (125911830): nicotinic acetylcholine receptor alpha-1 [K04803]
- NCAM1 (125909694): LOW QUALITY PROTEIN: neural cell adhesion molecule 1 [K06491]
- NCAM2 (125921521): neural cell adhesion molecule 2 [K06491]
- SLAMF1 (125925597): signaling lymphocytic activation molecule [K06536]
- CD209 (125928971): CD209 antigen [K06563]
- NECTIN4 (125925821): poliovirus receptor-related 4 [K06593]
- 125927069: asialoglycoprotein receptor 1-like isoform X1 [K10063]
- NPC1 (125914774): Niemann-Pick C1 protein [K12385]
- 125925565: low affinity immunoglobulin gamma Fc region receptor II-like isoform X1 [K12560]
